# RNA biosynthesis > RNA polymerase II-dependent transcription > transcription initiation > TFIIa basal transcription factor heterodimer > large subunit

Organism: Setaria italica
Source: MapMan bin assignment (PLAZA 5.0)

Genes assigned to this bin (1):
- Seita.3G293700

Identifier: 15.3.3.1.1
Parent bin: RNA biosynthesis > RNA polymerase II-dependent transcription > transcription initiation > TFIIa basal transcription factor heterodimer
